MapMan bin: Cell cycle organisation > cytokinesis > phragmoplast microtubule organization > Kinesin-12-regulating protein kinase (TIO)
Species: Capsicum annuum
Database: MapMan bin assignment (PLAZA 5.0)
Identifier: 13.4.3.2
Parent bin: Cell cycle organisation > cytokinesis > phragmoplast microtubule organization

Genes assigned to this bin (1):
- CAN.G303.73
